# Phospholipase D signaling pathway - Aotus nancymaae (Ma's night monkey)
KEGG pathway anan04072
Organism: Aotus nancymaae (Ma's night monkey) (Eukaryotes > Animals > Mammals > Primates)
The steps and any description are KEGG's general ones. This genome's genes are matched to them by orthology.
Class: Environmental Information Processing > Signal transduction

## Interactions and regulation (reference wiring, genes placed by orthology)
- Key: -> activation, -| inhibition, => induced expression, =| repressed expression, --- binding, -+- dissociation, ..> indirect effect, -/- lost interaction, ... state change.
- EGF -> EGFR group (EGFR, PDGFRA, PDGFRB, KIT, INSR, 135271862 [EGFR])
- EGFR group -> GRB2; SHC1 group (SHC1, SHC2, SHC3, SHC4); GAB1/GAB2; PTPN11; PIK3CB group (PIK3CB, PIK3CA, PIK3CD, PIK3R3, PIK3R2, PIK3R1)
- SHC1 group -> SOS1/SOS2
- SOS1/SOS2 -> HRAS group (HRAS, KRAS, NRAS, MRAS, RRAS, RRAS2, 105730743 [NRAS], 105725330 [RRAS2])
- HRAS group -> RALGDS
- RALGDS -> RALA/RALB
- RALA/RALB -> PLD2/PLD1
- PLD2/PLD1 -> Phosphatidate
- Phosphatidate -> MTOR; SPHK1/SPHK2; RAF1; PIP5K1C/PIP5K1B/PIP5K1A
- RAF1 -> MAP2K1/MAP2K2 (phosphorylation)
- MAP2K1/MAP2K2 -> MAPK3/MAPK1 (phosphorylation)
- SPHK1/SPHK2 -> Sphingosine 1-phosphate
- PIP5K1C/PIP5K1B/PIP5K1A -> 1-Phosphatidyl-D-myo-inositol 4,5-bisphosphate
- 1-Phosphatidyl-D-myo-inositol 4,5-bisphosphate -> PLD2/PLD1
- GRB2 -> SOS1/SOS2
- PTPN11 -> SOS1/SOS2
- GAB1/GAB2 -> SOS1/SOS2
- PIK3CB group -> Phosphatidylinositol-3,4,5-trisphosphate
- Phosphatidylinositol-3,4,5-trisphosphate -> AKT3/AKT2/AKT1; ARF1 group (ARF1, ARF6, 105709765 [ARF1_2], 105711376 [ARF1_2]); RHOA/105716793 [RHOA]
- AKT3/AKT2/AKT1 -| TSC1/TSC2 (phosphorylation)
- TSC1/TSC2 -| RHEB
- RHEB -> MTOR
- RHOA/105716793 [RHOA] -> PLD2/PLD1
- ARF1 group -> PLD2/PLD1
- PDGFA group (PDGFA, PDGFB, PDGFC, PDGFD) -> EGFR group
- KITLG -> EGFR group
- INS -> EGFR group
- PLCG1/PLCG2 -> D-myo-Inositol 1,4,5-trisphosphate; Diacylglycerol
- Diacylglycerol -> PRKCA
- PRKCA -> PLD2/PLD1
- F2 -> AGTR1 group (AGTR1, F2R, GRM1, GRM2, GRM4, GRM5, GRM6, GRM7, GRM8, AVPR1A, AVPR1B, AVPR2, LPAR1, LPAR2, LPAR3, LPAR4, LPAR5, LPAR6, PTGFR, CXCR1, CXCR2, 105723316 [GRM3])
- AGTR1 group -> PLCB1 group (PLCB1, PLCB4, PLCB2, PLCB3) (indirect effect)
- AGTR1 group -> GNA12; GNA13; 105727565 [GNAS]/105727567 [GNAS]
- GNA12 -> PTK2B
- PTK2B -> RHOA/105716793 [RHOA]
- PLCB1 group -> Diacylglycerol
- 105727565 [GNAS]/105727567 [GNAS] -> ADCY1 group (ADCY1, ADCY2, ADCY3, ADCY4, ADCY5, ADCY6, ADCY7, ADCY8, ADCY9)
- ADCY1 group -> 3',5'-Cyclic AMP
- 3',5'-Cyclic AMP -> RAPGEF3/RAPGEF4
- RAPGEF3/RAPGEF4 -> RRAS/RRAS2/105725330 [RRAS2]
- RRAS/RRAS2/105725330 [RRAS2] -> PLD2/PLD1
- GNA13 -> PIK3CG/PIK3R5/PIK3R6
- PIK3CG/PIK3R5/PIK3R6 -> Phosphatidylinositol-3,4,5-trisphosphate
- Phosphatidylinositol-3,4,5-trisphosphate -> CYTH2 group (CYTH2, CYTH1, CYTH3, CYTH4)
- CYTH2 group -> ARF1/105709765 [ARF1_2]/105711376 [ARF1_2]
- ARF1/105709765 [ARF1_2]/105711376 [ARF1_2] -> PLD2/PLD1
- AGT -> AGTR1 group
- FCER1A/MS4A2/FCER1G -> FYN; SYK
- FYN -> GAB2 (phosphorylation)
- GAB2 -> PIK3CB group
- SYK -> GAB2 (phosphorylation)
- AVP -> AGTR1 group
- Prostaglandin F2alpha -> AGTR1 group
- 1-Acyl-sn-glycerol 3-phosphate -> AGTR1 group
- L-Glutamate -> AGTR1 group
- CXCL8 -> AGTR1 group

## Genes
- PIP5K1C (105705843): (RefSeq) phosphatidylinositol 4-phosphate 5-kinase type-1 gamma isoform X3 [K00889; EC 2.7.1.68]
- PIP5K1B (105718061): (RefSeq) phosphatidylinositol 4-phosphate 5-kinase type-1 beta isoform X1 [K00889; EC 2.7.1.68]
- PIP5K1A (105724243): (RefSeq) phosphatidylinositol 4-phosphate 5-kinase type-1 alpha isoform X1 [K00889; EC 2.7.1.68]
- DGKD (105704740): diacylglycerol kinase (ATP) [K00901; EC 2.7.1.107]
- DGKA (105715924): diacylglycerol kinase (ATP) [K00901; EC 2.7.1.107]
- DGKB (105716261): diacylglycerol kinase (ATP) [K00901; EC 2.7.1.107]
- DGKZ (105717326): diacylglycerol kinase (ATP) [K00901; EC 2.7.1.107]
- DGKE (105722783): diacylglycerol kinase (ATP) [K00901; EC 2.7.1.107]
- DGKI (105726313): diacylglycerol kinase (ATP) [K00901; EC 2.7.1.107]
- DGKG (105729880): diacylglycerol kinase (ATP) [K00901; EC 2.7.1.107]
- DGKK (105730402): diacylglycerol kinase (ATP) [K00901; EC 2.7.1.107]
- DGKQ (105731860): diacylglycerol kinase (ATP) [K00901; EC 2.7.1.107]
- DGKH (105734077): diacylglycerol kinase (ATP) [K00901; EC 2.7.1.107]
- PIK3CB (105716473): phosphatidylinositol 4,5-bisphosphate 3-kinase catalytic subunit beta isoform isoform X1 [K00922; EC 2.7.1.153]
- PIK3CA (105730820): phosphatidylinositol 4,5-bisphosphate 3-kinase catalytic subunit alpha isoform isoform X1 [K00922; EC 2.7.1.153]
- PIK3CD (105731758): phosphatidylinositol 4,5-bisphosphate 3-kinase catalytic subunit delta isoform isoform X1 [K00922; EC 2.7.1.153]
- PLPP2 (105709354): phospholipid phosphatase [K01080; EC 3.1.3.4, 3.1.3.113, 3.1.3.114, 3.1.3.115]
- PLPP3 (105710363): phospholipid phosphatase [K01080; EC 3.1.3.4, 3.1.3.113, 3.1.3.114, 3.1.3.115]
- PLPP1 (105720664): phospholipid phosphatase [K01080; EC 3.1.3.4, 3.1.3.113, 3.1.3.114, 3.1.3.115]
- PLD2 (105722840): (RefSeq) phospholipase D2 isoform X1 [K01115; EC 3.1.4.4]
- PLD1 (105727066): (RefSeq) phospholipase D1 isoform X1 [K01115; EC 3.1.4.4]
- PLCG1 (105719128): 1-phosphatidylinositol 4,5-bisphosphate phosphodiesterase gamma-1 [K01116; EC 3.1.4.11]
- F2 (105717336): prothrombin isoform X1 [K01313; EC 3.4.21.5]
- DNM3 (105711639): (RefSeq) dynamin-3 isoform X1 [K01528; EC 3.6.5.5]
- DNM1 (105721156): (RefSeq) dynamin-1 isoform X1 [K01528; EC 3.6.5.5]
- PIK3R3 (105705018): phosphatidylinositol 3-kinase regulatory subunit gamma isoform X1 [K02649]
- PIK3R2 (105711016): phosphatidylinositol 3-kinase regulatory subunit beta isoform X1 [K02649]
- PIK3R1 (105723946): phosphatidylinositol 3-kinase regulatory subunit alpha isoform X1 [K02649]
- PRKCA (105718208): protein kinase C alpha type isoform X3 [K02677; EC 2.7.11.13]
- HRAS (105719851): (RefSeq) GTPase HRas [K02833]
- SOS1 (105716110): son of sevenless [K03099]
- SOS2 (105719931): son of sevenless [K03099]
- F2R (105723890): proteinase-activated receptor 1 [K03914]
- AGTR1 (105706627): (RefSeq) type-1 angiotensin II receptor [K04166]
- CXCR1 (105712864): C-X-C chemokine receptor type 1 [K04175]
- AVPR1A (105712034): arginine vasopressin receptor 1A [K04226]
- AVPR1B (105722002): arginine vasopressin receptor 1B [K04227]
- AVPR2 (105707109): arginine vasopressin receptor 2 [K04228]
- PTGFR (105710438): prostaglandin F receptor [K04262]
- LPAR6 (105725922): lysophosphatidic acid receptor 6 [K04273]
- LPAR4 (105719603): lysophosphatidic acid receptor 4 [K04275]
- LPAR1 (105708028): lysophosphatidic acid receptor 1 [K04289]
- LPAR2 (105711041): lysophosphatidic acid receptor 2 [K04291]
- LPAR3 (105710451): lysophosphatidic acid receptor 3 [K04294]
- GNA12 (105719502): guanine nucleotide-binding protein subunit alpha-12 [K04346]
- RAPGEF4 (105724053): (RefSeq) rap guanine nucleotide exchange factor 4 isoform X5 [K04351]
- EGF (105706249): epidermal growth factor [K04357]
- PDGFA (135275177): platelet-derived growth factor subunit A [K04359]
- EGFR (105721853): epidermal growth factor receptor [K04361; EC 2.7.10.1]
- 135271862: epidermal growth factor receptor [K04361; EC 2.7.10.1]
- PDGFRA (105709286): platelet-derived growth factor receptor alpha [K04363; EC 2.7.10.1]
- GRB2 (105718128): (RefSeq) growth factor receptor-bound protein 2 [K04364]
- RAF1 (105730825): RAF proto-oncogene serine/threonine-protein kinase [K04366; EC 2.7.11.1]
- MAP2K1 (105718717): mitogen-activated protein kinase kinase 1 [K04368; EC 2.7.12.2]
- MAP2K2 (105706136): mitogen-activated protein kinase kinase 2 [K04369; EC 2.7.12.2]
- MAPK3 (105725499): mitogen-activated protein kinase 1/3 [K04371; EC 2.7.11.24]
- MAPK1 (105726903): mitogen-activated protein kinase 1/3 [K04371; EC 2.7.11.24]
- AKT3 (105711102): RAC serine/threonine-protein kinase [K04456; EC 2.7.11.1]
- AKT2 (105723415): RAC serine/threonine-protein kinase [K04456; EC 2.7.11.1]
- AKT1 (105730139): RAC serine/threonine-protein kinase [K04456; EC 2.7.11.1]
- 105716793: transforming protein RhoA [K04513]
- RHOA (105727691): (RefSeq) transforming protein RhoA [K04513]
- INS (105719893): insulin [K04526]
- INSR (105705813): insulin receptor [K04527; EC 2.7.10.1]
- GRM1 (105717520): metabotropic glutamate receptor 1 [K04603]
- GRM5 (105711929): metabotropic glutamate receptor 5 [K04604]
- GRM2 (105722877): metabotropic glutamate receptor 2 [K04605]
- 105723316: metabotropic glutamate receptor 3 isoform X1 [K04606]
- GRM4 (105723489): metabotropic glutamate receptor 4 [K04607]
- GRM6 (105716739): metabotropic glutamate receptor 6 [K04608]
- GRM7 (105730012): metabotropic glutamate receptor 7 [K04609]
- GRM8 (105732091): metabotropic glutamate receptor 8 [K04610]
- 105727565: guanine nucleotide-binding protein G(s) subunit alpha [K04632]
- 105727567: guanine nucleotide-binding protein G(s) subunit alpha [K04632]
- GNA13 (105718196): guanine nucleotide-binding protein subunit alpha-13 [K04639]
- SPHK1 (105718098): sphingosine kinase [K04718; EC 2.7.1.91]
- SPHK2 (105722532): sphingosine kinase [K04718; EC 2.7.1.91]
- CXCR2 (105712863): C-X-C chemokine receptor type 2 [K05050]
- PDGFRB (105716781): platelet-derived growth factor receptor beta [K05089; EC 2.7.10.1]
- KIT (105709295): proto-oncogene tyrosine-protein kinase Kit [K05091; EC 2.7.10.1]
- AVP (105719066): arginine vasopressin [K05242]
- PDGFC (105714539): platelet derived growth factor C/D [K05450]
- PDGFD (105719307): platelet derived growth factor C/D [K05450]
- KITLG (105728797): KIT ligand [K05461]
- FYN (105707453): (RefSeq) tyrosine-protein kinase Fyn isoform X1 [K05703; EC 2.7.10.2]
- SYK (105730788): spleen tyrosine kinase [K05855; EC 2.7.10.2]
- PLCB1 (105719088): 1-phosphatidylinositol 4,5-bisphosphate phosphodiesterase beta-1 isoform X1 [K05858; EC 3.1.4.11]
- PLCB4 (105719371): 1-phosphatidylinositol 4,5-bisphosphate phosphodiesterase beta-4 isoform X1 [K05858; EC 3.1.4.11]
- PLCB2 (105724146): 1-phosphatidylinositol 4,5-bisphosphate phosphodiesterase beta-2 isoform X1 [K05858; EC 3.1.4.11]
- PLCB3 (105724477): 1-phosphatidylinositol 4,5-bisphosphate phosphodiesterase beta-3 isoform X1 [K05858; EC 3.1.4.11]
- PLCG2 (105726497): 1-phosphatidylinositol 4,5-bisphosphate phosphodiesterase gamma-2 [K05859; EC 3.1.4.11]
- PTK2B (105705327): focal adhesion kinase 2 [K05871; EC 2.7.10.2]
- SHC1 (105733700): SHC-transforming protein 1 [K06279]
- MTOR (105731780): (RefSeq) serine/threonine-protein kinase mTOR [K07203; EC 2.7.11.1]
- TSC1 (105721089): tuberous sclerosis 1 [K07206]
- TSC2 (105709739): tuberous sclerosis 2 [K07207]
- RHEB (105710522): Ras homolog enriched in brain [K07208]
- PTPN11 (105728592): tyrosine-protein phosphatase non-receptor type 11 [K07293; EC 3.1.3.48]
- KRAS (105720562): (RefSeq) GTPase KRas isoform X1 [K07827]
- NRAS (105727008): (RefSeq) GTPase NRas isoform X1 [K07828]
- 105730743: GTPase HRas-like [K07828]
- RRAS (105722991): Ras-related protein R-Ras [K07829]
- RRAS2 (105720235): Ras-related protein R-Ras2 [K07830]
- 105725330: Ras-related protein R-Ras2 [K07830]
- MRAS (105716480): Ras-related protein M-Ras [K07831]
- RALA (105731695): (RefSeq) ras-related protein Ral-A [K07834]
- RALB (105728117): (RefSeq) ras-related protein Ral-B [K07835]
- 105709765: ADP-ribosylation factor 1-like [K07937]
- 105711376: ADP-ribosylation factor 2-like isoform X1 [K07937]
- ARF1 (105731097): (RefSeq) ADP-ribosylation factor 1 [K07937]
- ARF6 (105719935): (RefSeq) ADP-ribosylation factor 6 [K07941]
- FCER1G (105715320): high affinity immunoglobulin epsilon receptor subunit gamma [K07983]
- RAPGEF3 (105721841): Rap guanine nucleotide exchange factor 3 [K08014]
- ADCY1 (105721461): adenylate cyclase type 1 [K08041; EC 4.6.1.1]
- ADCY2 (105732981): adenylate cyclase type 2 [K08042; EC 4.6.1.1]
- ADCY3 (105717935): adenylate cyclase type 3 isoform X1 [K08043; EC 4.6.1.1]
- ADCY4 (105727843): adenylate cyclase type 4 isoform X1 [K08044; EC 4.6.1.1]
- ADCY5 (105733651): adenylate cyclase type 5 isoform X2 [K08045; EC 4.6.1.1]
- ADCY6 (105709451): adenylate cyclase type 6 isoform X3 [K08046; EC 4.6.1.1]
- ADCY7 (105730804): adenylate cyclase type 7 [K08047; EC 4.6.1.1]
- ADCY8 (105723783): adenylate cyclase type 8 isoform X1 [K08048; EC 4.6.1.1]
- ADCY9 (105709814): adenylate cyclase type 9 isoform X1 [K08049; EC 4.6.1.1]
- FCER1A (105715391): high affinity immunoglobulin epsilon receptor subunit alpha [K08089]
- MS4A2 (105718531): (RefSeq) high affinity immunoglobulin epsilon receptor subunit beta [K08090]
- GAB2 (105728973): GRB2-associated-binding protein 2 [K08091]
- LPAR5 (105731172): lysophosphatidic acid receptor 5 [K08390]
- RALGDS (105721084): ral guanine nucleotide dissociation stimulator [K08732]
- GAB1 (105718330): GRB2-associated-binding protein 1 [K09593]
- AGT (105722357): angiotensinogen [K09821]
- CXCL8 (105725383): interleukin 8 [K10030]
- AGPAT1 (105706386): lysophosphatidate acyltransferase [K13509; EC 2.3.1.51]
- AGPAT2 (135270537): lysophosphatidate acyltransferase [K13509; EC 2.3.1.51]
- AGPAT3 (105711850): lysophosphatidic acid acyltransferase / lysophosphatidylinositol acyltransferase [K13523; EC 2.3.1.51, 2.3.1.-]
- AGPAT4 (105716474): lysophosphatidic acid acyltransferase / lysophosphatidylinositol acyltransferase [K13523; EC 2.3.1.51, 2.3.1.-]
- 105734718: lysophosphatidic acid acyltransferase / lysophosphatidylinositol acyltransferase [K13523; EC 2.3.1.51, 2.3.1.-]
- PLA2G4F (105710076): cytosolic phospholipase A2 zeta [K16342; EC 3.1.1.4]
- PLA2G4A (105711755): cytosolic phospholipase A2 [K16342; EC 3.1.1.4]
- PLA2G4D (105724074): cytosolic phospholipase A2 delta [K16342; EC 3.1.1.4]
- PLA2G4E (105724095): cytosolic phospholipase A2 epsilon isoform X1 [K16342; EC 3.1.1.4]
- PLA2G4B (105724098): cytosolic phospholipase A2 beta isoform X1 [K16342; EC 3.1.1.4]
- PDGFB (105721804): platelet-derived growth factor subunit B [K17386]
- SHC2 (105706187): SHC-transforming protein 2 [K17447]
- SHC3 (105724608): SHC-transforming protein 3 [K17448]
- SHC4 (105710105): SHC-transforming protein 4 [K17449]
- CYTH2 (105713106): (RefSeq) cytohesin-2 isoform X1 [K18441]
- CYTH1 (105718063): (RefSeq) cytohesin-1 isoform X1 [K18441]
- CYTH3 (105719424): (RefSeq) cytohesin-3 isoform X2 [K18441]
- CYTH4 (105733768): (RefSeq) cytohesin-4 isoform X2 [K18441]
- AGPAT5 (105720727): lysophosphatidiate acyltransferase [K19007; EC 2.3.1.51]
- PIK3CG (105720275): (RefSeq) phosphatidylinositol 4,5-bisphosphate 3-kinase catalytic subunit gamma isoform [K21289; EC 2.7.1.153]
- PIK3R5 (105720843): (RefSeq) phosphoinositide 3-kinase regulatory subunit 5 isoform X1 [K21290]
- PIK3R6 (105720845): (RefSeq) phosphoinositide 3-kinase regulatory subunit 6 isoform X1 [K21290]
- DNM2 (105705953): (RefSeq) dynamin-2 isoform X1 [K23484; EC 3.6.5.5]
